A KEGG organism pathway
Organism: Yinghuangia sp. ASG 101 (Prokaryotes > Bacteria > Actinomycetota > Yinghuangia)
Projected from a reference pathway through KEGG orthologs, so not all of it need apply to this organism.

Reaction sequence 1
1. Phosphatidate => CDP-diacylglycerol. CTP + Phosphatidate <=> Diphosphate + CDP-diacylglycerol (R01799, EC 2.7.7.41). Catalysed by phosphatidate cytidylyltransferase: LO772_23630.
2. CDP-diacylglycerol => Phosphatidylserine. CDP-diacylglycerol + L-Serine <=> CMP + Phosphatidylserine (R01800, EC 2.7.8.8). Catalysed by CDP-diacylglycerol---serine O-phosphatidyltransferase: pssA (LO772_26220).
3. Phosphatidylserine => Phosphatidylethanolamine. Phosphatidylserine <=> Phosphatidylethanolamine + CO2 (R02055, EC 4.1.1.65). Catalysed by phosphatidylserine decarboxylase: LO772_26225.

Further reactions
- sn-Glycero-3-phosphocholine => sn-Glycerol 3-phosphate + Choline. sn-Glycero-3-phosphocholine + H2O <=> Choline + sn-Glycerol 3-phosphate (R01030, EC 3.1.4.46). Catalysed by glycerophosphoryl diester phosphodiesterase: LO772_17480, LO772_24450, LO772_26695.
- sn-Glycerol 3-phosphate <=> Glycerone phosphate. sn-Glycerol 3-phosphate + NAD+ <=> Glycerone phosphate + NADH + H+ (R00842, EC 1.1.1.94). Catalysed by glycerol-3-phosphate dehydrogenase (NAD(P)+): LO772_11430.
- 1-Acyl-sn-glycerol 3-phosphate => Phosphatidate. Phosphatidate + CoA <=> 1-Acyl-sn-glycerol 3-phosphate + Acyl-CoA (R02241, EC 2.3.1.51). Catalysed by 1-acyl-sn-glycerol-3-phosphate acyltransferase: LO772_04500, LO772_24335, LO772_25835.
- sn-Glycerol 3-phosphate <=> Glycerone phosphate. sn-Glycerol 3-phosphate + NADP+ <=> Glycerone phosphate + NADPH + H+ (R00844, EC 1.1.1.94). Catalysed by glycerol-3-phosphate dehydrogenase (NAD(P)+): LO772_11430.
- sn-Glycerol 3-phosphate <=> Glycerone phosphate. sn-Glycerol 3-phosphate + FAD <=> Glycerone phosphate + FADH2 (R00848, EC 1.1.5.3). Catalysed by glycerol-3-phosphate dehydrogenase: LO772_13835, LO772_31930.
- sn-Glycero-3-phosphoethanolamine => Ethanolamine + sn-Glycerol 3-phosphate. sn-Glycero-3-phosphoethanolamine + H2O <=> Ethanolamine + sn-Glycerol 3-phosphate (R01470, EC 3.1.4.46). Catalysed by glycerophosphoryl diester phosphodiesterase: LO772_17480, LO772_24450, LO772_26695.
- CDP-diacylglycerol => Phosphatidylglycerophosphate. CDP-diacylglycerol + sn-Glycerol 3-phosphate <=> CMP + Phosphatidylglycerophosphate (R01801, EC 2.7.8.5). Catalysed by CDP-diacylglycerol---glycerol-3-phosphate 3-phosphatidyltransferase: pgsA (LO772_23930).
- CDP-diacylglycerol + Phosphatidylglycerol => Cardiolipin. Phosphatidylglycerol + CDP-diacylglycerol <=> Cardiolipin + CMP (R02030, EC 2.7.8.41). Catalysed by cardiolipin synthase (CMP-forming): pgsA (LO772_28670).

This pathway is Glycerophospholipid metabolism - Yinghuangia sp. ASG 101.
KEGG pathway yia00564
Class: Metabolism > Lipid metabolism

Modules complete in this genome
- Phosphatidylethanolamine (PE) biosynthesis, PA => PS => PE (M00093)
